Pathway: ABC transporters - Owenweeksia hongkongensis
KEGG pathway oho02010
Organism: Owenweeksia hongkongensis (Prokaryotes > Bacteria > Bacteroidota > Owenweeksia)
Derived from the reference map by orthology, which does not show that the pathway is active here.
Class: Environmental Information Processing > Membrane transport

Interactions and regulation (reference wiring, genes placed by orthology)
* Key: -> activation, -| inhibition, => induced expression, =| repressed expression, --- binding, -+- dissociation, ..> indirect effect, -/- lost interaction, ... state change.
* Lipopolysaccharide is linked to the complex of Oweho_1733 [wzt]/Oweho_3027 [wzt] + Oweho_1734 [wzm]/Oweho_3028 [wzm] (relation type not given)
* Lipoprotein is linked to the complex of Oweho_0818 [lolD] + Oweho_0909 [lolC_E_F]/Oweho_2047 [lolC_E_F] (relation type not given)
* Lipopolysaccharide is linked to the complex of Oweho_3397 [lptB] + Oweho_1751 [lptG] + Oweho_0716 [lptF] (relation type not given)
* Heme is linked to the complex of Oweho_0196 [ccmB] + Oweho_0195 [ccmC] (relation type not given)
* Phospholipid is linked to the complex of Oweho_1813 [mlaF] + Oweho_1814 [mlaE] + Oweho_0209 [mlaD] (relation type not given)
* Zinc cation/Manganese/Fe2+ is linked to the complex of Oweho_2416 [troB] + Oweho_2414 [troD] + Oweho_2415 [troC] + Oweho_2417 [troA] (relation type not given)
* Biotin is linked to Oweho_3036 [bioY] (relation type not given)
* Biotin is linked to Oweho_3036 [bioY] (relation type not given)

Genes
* Oweho_0209: ABC-type transport system involved in resistance to organic solvents, periplasmic component [K02067]
* Oweho_1814: ABC-type transport system involved in resistance to organic solvents, permease component [K02066]
* Oweho_1813: ABC-type transport system involved in resistance to organic solvents, ATPase component [K02065]
* Oweho_2417: ABC-type metal ion transport system, periplasmic component/surface adhesin [K11707]
* Oweho_2415: ABC-type Mn2+/Zn2+ transport system, permease component [K11708]
* Oweho_2414: ABC-type Mn2+/Zn2+ transport system, permease component [K11709]
* Oweho_2416: ATPase component of Mn/Zn ABC-type transporter [K11710; EC 7.2.2.5]
* Oweho_3036: hypothetical protein [K03523]
* Oweho_1734: ABC-type polysaccharide/polyol phosphate export systems, permease component [K09690]
* Oweho_3028: ABC-type polysaccharide/polyol phosphate export systems, permease component [K09690]
* Oweho_1733: ABC-type polysaccharide/polyol phosphate transport system, ATPase component [K09691; EC 7.5.2.14]
* Oweho_3027: ABC-type polysaccharide/polyol phosphate transport system, ATPase component [K09691; EC 7.5.2.14]
* Oweho_0909: ABC-type transport system, involved in lipoprotein release, permease component [K09808]
* Oweho_2047: ABC-type transport system, involved in lipoprotein release, permease component [K09808]
* Oweho_0818: ABC-type antimicrobial peptide transport system, ATPase component [K09810; EC 7.6.2.-]
* Oweho_0195: ABC-type transport system involved in cytochrome c biogenesis, permease component [K02195]
* Oweho_0196: ABC-type transport system involved in cytochrome c biogenesis, permease component [K02194]
* Oweho_0716: putative permease [K07091]
* Oweho_1751: putative permease [K11720]
* Oweho_3397: ABC-type (unclassified) transport system, ATPase component [K06861; EC 7.5.2.5]
* Oweho_3458: hypothetical protein [K19341]
* Oweho_3459: ABC-type multidrug transport system, ATPase component [K19340]
* Oweho_1942: cell division protein [K09811]
* Oweho_0161: putative ATPase involved in cell division [K09812]
* Oweho_2096: ABC-type multidrug transport system, ATPase and permease component [K11085; EC 7.5.2.6]
* Oweho_0868: ABC-type multidrug transport system, ATPase and permease component [K18889]
* Oweho_0126: ABC-type multidrug transport system, ATPase and permease component [K18890]
